ecModel_batch (Yeast-Species-GEMs, ec_Lachancea_fermentati_GEM): Reactions with no subsystem (part 6 of 16)
Organism: Lachancea fermentati
3357 reactions and 623 genes.

1060. cardiolipin (1-18:1, 2-16:1, 3-16:0, 4-16:1) [mitochondrial membrane] SLIME rxn
   cardiolipin (1-18:1, 2-16:1, 3-16:0, 4-16:1) [mitochondrial membrane] → 1.37789 cardiolipin backbone [mitochondrial membrane] + 0.256429 C16:0 chain [cytoplasm] + 0.508826 C16:1 chain [cytoplasm] + 0.282467 C18:1 chain [cytoplasm]

1061. cardiolipin (1-18:1, 2-16:1, 3-16:1, 4-16:1) [mitochondrial membrane] SLIME rxn
   cardiolipin (1-18:1, 2-16:1, 3-16:1, 4-16:1) [mitochondrial membrane] → 1.37386 cardiolipin backbone [mitochondrial membrane] + 0.763239 C16:1 chain [cytoplasm] + 0.282467 C18:1 chain [cytoplasm]

1062. cardiolipin (1-18:1, 2-16:1, 3-18:0, 4-16:1) [mitochondrial membrane] SLIME rxn
   cardiolipin (1-18:1, 2-16:1, 3-18:0, 4-16:1) [mitochondrial membrane] → 1.40594 cardiolipin backbone [mitochondrial membrane] + 0.508826 C16:1 chain [cytoplasm] + 0.284483 C18:0 chain [cytoplasm] + 0.282467 C18:1 chain [cytoplasm]

1063. cardiolipin (1-18:1, 2-16:1, 3-18:1, 4-16:1) [mitochondrial membrane] SLIME rxn
   cardiolipin (1-18:1, 2-16:1, 3-18:1, 4-16:1) [mitochondrial membrane] → 1.40191 cardiolipin backbone [mitochondrial membrane] + 0.508826 C16:1 chain [cytoplasm] + 0.564934 C18:1 chain [cytoplasm]

1064. cardiolipin (1-18:1, 2-16:1, 3-16:0, 4-18:1) [mitochondrial membrane] SLIME rxn
   cardiolipin (1-18:1, 2-16:1, 3-16:0, 4-18:1) [mitochondrial membrane] → 1.40594 cardiolipin backbone [mitochondrial membrane] + 0.256429 C16:0 chain [cytoplasm] + 0.254413 C16:1 chain [cytoplasm] + 0.564934 C18:1 chain [cytoplasm]

1065. cardiolipin (1-18:1, 2-16:1, 3-16:1, 4-18:1) [mitochondrial membrane] SLIME rxn
   cardiolipin (1-18:1, 2-16:1, 3-16:1, 4-18:1) [mitochondrial membrane] → 1.40191 cardiolipin backbone [mitochondrial membrane] + 0.508826 C16:1 chain [cytoplasm] + 0.564934 C18:1 chain [cytoplasm]

1066. cardiolipin (1-16:0, 2-18:1, 3-16:0, 4-16:1) [mitochondrial membrane] SLIME rxn
   cardiolipin (1-16:0, 2-18:1, 3-16:0, 4-16:1) [mitochondrial membrane] → 1.37991 cardiolipin backbone [mitochondrial membrane] + 0.512858 C16:0 chain [cytoplasm] + 0.254413 C16:1 chain [cytoplasm] + 0.282467 C18:1 chain [cytoplasm]

1067. cardiolipin (1-16:0, 2-18:1, 3-16:1, 4-16:1) [mitochondrial membrane] SLIME rxn
   cardiolipin (1-16:0, 2-18:1, 3-16:1, 4-16:1) [mitochondrial membrane] → 1.37587 cardiolipin backbone [mitochondrial membrane] + 0.256429 C16:0 chain [cytoplasm] + 0.508826 C16:1 chain [cytoplasm] + 0.282467 C18:1 chain [cytoplasm]

1068. cardiolipin (1-16:0, 2-18:1, 3-18:0, 4-16:1) [mitochondrial membrane] SLIME rxn
   cardiolipin (1-16:0, 2-18:1, 3-18:0, 4-16:1) [mitochondrial membrane] → 1.40796 cardiolipin backbone [mitochondrial membrane] + 0.256429 C16:0 chain [cytoplasm] + 0.254413 C16:1 chain [cytoplasm] + 0.284483 C18:0 chain [cytoplasm] + 0.282467 C18:1 chain [cytoplasm]

1069. cardiolipin (1-16:0, 2-18:1, 3-18:1, 4-16:1) [mitochondrial membrane] SLIME rxn
   cardiolipin (1-16:0, 2-18:1, 3-18:1, 4-16:1) [mitochondrial membrane] → 1.40393 cardiolipin backbone [mitochondrial membrane] + 0.256429 C16:0 chain [cytoplasm] + 0.254413 C16:1 chain [cytoplasm] + 0.564934 C18:1 chain [cytoplasm]

1070. cardiolipin (1-16:0, 2-18:1, 3-16:0, 4-18:1) [mitochondrial membrane] SLIME rxn
   cardiolipin (1-16:0, 2-18:1, 3-16:0, 4-18:1) [mitochondrial membrane] → 1.40796 cardiolipin backbone [mitochondrial membrane] + 0.512858 C16:0 chain [cytoplasm] + 0.564934 C18:1 chain [cytoplasm]

1071. cardiolipin (1-16:0, 2-18:1, 3-16:1, 4-18:1) [mitochondrial membrane] SLIME rxn
   cardiolipin (1-16:0, 2-18:1, 3-16:1, 4-18:1) [mitochondrial membrane] → 1.40393 cardiolipin backbone [mitochondrial membrane] + 0.256429 C16:0 chain [cytoplasm] + 0.254413 C16:1 chain [cytoplasm] + 0.564934 C18:1 chain [cytoplasm]

1072. cardiolipin (1-16:1, 2-18:1, 3-16:0, 4-16:1) [mitochondrial membrane] SLIME rxn
   cardiolipin (1-16:1, 2-18:1, 3-16:0, 4-16:1) [mitochondrial membrane] → 1.37789 cardiolipin backbone [mitochondrial membrane] + 0.256429 C16:0 chain [cytoplasm] + 0.508826 C16:1 chain [cytoplasm] + 0.282467 C18:1 chain [cytoplasm]

1073. cardiolipin (1-16:1, 2-18:1, 3-16:1, 4-16:1) [mitochondrial membrane] SLIME rxn
   cardiolipin (1-16:1, 2-18:1, 3-16:1, 4-16:1) [mitochondrial membrane] → 1.37386 cardiolipin backbone [mitochondrial membrane] + 0.763239 C16:1 chain [cytoplasm] + 0.282467 C18:1 chain [cytoplasm]

1074. cardiolipin (1-16:1, 2-18:1, 3-18:0, 4-16:1) [mitochondrial membrane] SLIME rxn
   cardiolipin (1-16:1, 2-18:1, 3-18:0, 4-16:1) [mitochondrial membrane] → 1.40594 cardiolipin backbone [mitochondrial membrane] + 0.508826 C16:1 chain [cytoplasm] + 0.284483 C18:0 chain [cytoplasm] + 0.282467 C18:1 chain [cytoplasm]

1075. cardiolipin (1-16:1, 2-18:1, 3-18:1, 4-16:1) [mitochondrial membrane] SLIME rxn
   cardiolipin (1-16:1, 2-18:1, 3-18:1, 4-16:1) [mitochondrial membrane] → 1.40191 cardiolipin backbone [mitochondrial membrane] + 0.508826 C16:1 chain [cytoplasm] + 0.564934 C18:1 chain [cytoplasm]

1076. cardiolipin (1-16:1, 2-18:1, 3-16:0, 4-18:1) [mitochondrial membrane] SLIME rxn
   cardiolipin (1-16:1, 2-18:1, 3-16:0, 4-18:1) [mitochondrial membrane] → 1.40594 cardiolipin backbone [mitochondrial membrane] + 0.256429 C16:0 chain [cytoplasm] + 0.254413 C16:1 chain [cytoplasm] + 0.564934 C18:1 chain [cytoplasm]

1077. cardiolipin (1-16:1, 2-18:1, 3-16:1, 4-18:1) [mitochondrial membrane] SLIME rxn
   cardiolipin (1-16:1, 2-18:1, 3-16:1, 4-18:1) [mitochondrial membrane] → 1.40191 cardiolipin backbone [mitochondrial membrane] + 0.508826 C16:1 chain [cytoplasm] + 0.564934 C18:1 chain [cytoplasm]

1078. cardiolipin (1-18:1, 2-18:1, 3-16:0, 4-16:1) [mitochondrial membrane] SLIME rxn
   cardiolipin (1-18:1, 2-18:1, 3-16:0, 4-16:1) [mitochondrial membrane] → 1.40594 cardiolipin backbone [mitochondrial membrane] + 0.256429 C16:0 chain [cytoplasm] + 0.254413 C16:1 chain [cytoplasm] + 0.564934 C18:1 chain [cytoplasm]

1079. cardiolipin (1-18:1, 2-18:1, 3-16:1, 4-16:1) [mitochondrial membrane] SLIME rxn
   cardiolipin (1-18:1, 2-18:1, 3-16:1, 4-16:1) [mitochondrial membrane] → 1.40191 cardiolipin backbone [mitochondrial membrane] + 0.508826 C16:1 chain [cytoplasm] + 0.564934 C18:1 chain [cytoplasm]

1080. cardiolipin (1-18:1, 2-18:1, 3-18:0, 4-16:1) [mitochondrial membrane] SLIME rxn
   cardiolipin (1-18:1, 2-18:1, 3-18:0, 4-16:1) [mitochondrial membrane] → 1.434 cardiolipin backbone [mitochondrial membrane] + 0.254413 C16:1 chain [cytoplasm] + 0.284483 C18:0 chain [cytoplasm] + 0.564934 C18:1 chain [cytoplasm]

1081. cardiolipin (1-18:1, 2-18:1, 3-18:1, 4-16:1) [mitochondrial membrane] SLIME rxn
   cardiolipin (1-18:1, 2-18:1, 3-18:1, 4-16:1) [mitochondrial membrane] → 1.42997 cardiolipin backbone [mitochondrial membrane] + 0.254413 C16:1 chain [cytoplasm] + 0.8474 C18:1 chain [cytoplasm]

1082. cardiolipin (1-18:1, 2-18:1, 3-16:0, 4-18:1) [mitochondrial membrane] SLIME rxn
   cardiolipin (1-18:1, 2-18:1, 3-16:0, 4-18:1) [mitochondrial membrane] → 1.434 cardiolipin backbone [mitochondrial membrane] + 0.256429 C16:0 chain [cytoplasm] + 0.8474 C18:1 chain [cytoplasm]

1083. cardiolipin (1-18:1, 2-18:1, 3-16:1, 4-18:1) [mitochondrial membrane] SLIME rxn
   cardiolipin (1-18:1, 2-18:1, 3-16:1, 4-18:1) [mitochondrial membrane] → 1.42997 cardiolipin backbone [mitochondrial membrane] + 0.254413 C16:1 chain [cytoplasm] + 0.8474 C18:1 chain [cytoplasm]

1084. cardiolipin (1-16:0, 2-16:1, 3-18:1, 4-18:1) [mitochondrial membrane] SLIME rxn
   cardiolipin (1-16:0, 2-16:1, 3-18:1, 4-18:1) [mitochondrial membrane] → 1.40393 cardiolipin backbone [mitochondrial membrane] + 0.256429 C16:0 chain [cytoplasm] + 0.254413 C16:1 chain [cytoplasm] + 0.564934 C18:1 chain [cytoplasm]

1085. cardiolipin (1-16:1, 2-16:1, 3-18:1, 4-18:1) [mitochondrial membrane] SLIME rxn
   cardiolipin (1-16:1, 2-16:1, 3-18:1, 4-18:1) [mitochondrial membrane] → 1.40191 cardiolipin backbone [mitochondrial membrane] + 0.508826 C16:1 chain [cytoplasm] + 0.564934 C18:1 chain [cytoplasm]

1086. cardiolipin (1-18:0, 2-16:1, 3-18:1, 4-18:1) [mitochondrial membrane] SLIME rxn
   cardiolipin (1-18:0, 2-16:1, 3-18:1, 4-18:1) [mitochondrial membrane] → 1.43198 cardiolipin backbone [mitochondrial membrane] + 0.254413 C16:1 chain [cytoplasm] + 0.284483 C18:0 chain [cytoplasm] + 0.564934 C18:1 chain [cytoplasm]

1087. cardiolipin (1-18:1, 2-16:1, 3-18:1, 4-18:1) [mitochondrial membrane] SLIME rxn
   cardiolipin (1-18:1, 2-16:1, 3-18:1, 4-18:1) [mitochondrial membrane] → 1.42997 cardiolipin backbone [mitochondrial membrane] + 0.254413 C16:1 chain [cytoplasm] + 0.8474 C18:1 chain [cytoplasm]

1088. cardiolipin (1-16:0, 2-18:1, 3-18:1, 4-18:1) [mitochondrial membrane] SLIME rxn
   cardiolipin (1-16:0, 2-18:1, 3-18:1, 4-18:1) [mitochondrial membrane] → 1.43198 cardiolipin backbone [mitochondrial membrane] + 0.256429 C16:0 chain [cytoplasm] + 0.8474 C18:1 chain [cytoplasm]

1089. cardiolipin (1-16:1, 2-18:1, 3-18:1, 4-18:1) [mitochondrial membrane] SLIME rxn
   cardiolipin (1-16:1, 2-18:1, 3-18:1, 4-18:1) [mitochondrial membrane] → 1.42997 cardiolipin backbone [mitochondrial membrane] + 0.254413 C16:1 chain [cytoplasm] + 0.8474 C18:1 chain [cytoplasm]

1090. P-type cation-transporting ATPase (EC 3.6.3.3) (Cadmium resistance protein 2) (Cadmium-translocating P-type ATPase) (Cd(2+)-exporting ATPase)
   ATP [cytoplasm] + H2O [cytoplasm] + cadmium(2+) [cytoplasm] → ADP [cytoplasm] + H+ [cytoplasm] + phosphate [cytoplasm] + cadmium(2+) [extracellular]
   Genes: PCA1

1091. 5-oxo-L-proline amidohydrolase (ATP-hydrolysing), EC 3.5.2.9
   ATP + 2 H2O + 5-oxo-L-proline → ADP + H+ + L-glutamate + phosphate  (cytoplasm)
   Genes: Lachancea_fermentati@Seq_2545 or OXP1

1092. ATP:alpha-D-galactose 1-phosphotransferase
   ATP + alpha-D-Galactose → ADP + alpha-D-galactose 1-phosphate + H+  (cytoplasm)
   Genes: GAL3

1093. Sodium transport ATPase 5 (EC 3.6.3.7)
   ATP [cytoplasm] + H2O [cytoplasm] + sodium [cytoplasm] → ADP [cytoplasm] + H+ [cytoplasm] + phosphate [cytoplasm] + sodium [extracellular]
   Genes: ENA5 or ENA2 or ENA1

1094. 2-O-(6-phospho-alpha-D-mannosyl)-D-glycerate 6-phosphomannohydrolase, EC 3.2.1.24
   H2O + 2-O-(6-phospho-alpha-D-mannosyl)-D-glycerate → D-mannose 6-phosphate + D-Glycerate  (vacuole)
   Genes: AMS1

1095. D-mannose 6-phosphate transport (reversible)
   D-mannose 6-phosphate [vacuole] → D-mannose 6-phosphate [cytoplasm]

1096. D-mannose 6-phosphate transport
   D-mannose 6-phosphate [cytoplasm] → D-mannose 6-phosphate [vacuole]

1097. Mannose 6-phosphate transport via diffusion (extracellular to periplasm) (reversible)
   D-mannose 6-phosphate [cytoplasm] → D-mannose 6-phosphate [extracellular]

1098. Mannose 6-phosphate transport via diffusion (extracellular to periplasm)
   D-mannose 6-phosphate [extracellular] → D-mannose 6-phosphate [cytoplasm]

1099. Alpha-mannosidase (EC 3.2.1.24) (Alpha-D-mannoside mannohydrolase)
   H2O + alpha-D-mannoside → alpha-D-mannopyranose + non glycosylated sugar acceptor  (vacuole)
   Genes: AMS1

1100. Putative lipoate-protein ligase A (EC 6.3.1.20) (Altered inheritance rate of mitochondria protein 22)
   ATP + H+ + (R)-Lipoate → diphosphate + Lipoyl-AMP  (cytoplasm)
   Genes: AIM22

1101. [lipoyl-carrier protein]-L-lysine:lipoate ligase (AMP-forming), EC 6.3.1.20
   ATP + (R)-Lipoate + Apoprotein → AMP + diphosphate + Protein N6-(lipoyl)lysine  (cytoplasm)
   Genes: AIM22

1102. diphthine:ammonia ligase (AMP-forming), EC 6.3.1.14
   ammonium + ATP + Peptide diphthine → AMP + diphosphate + H+ + Peptide diphthamide  (cytoplasm)
   Genes: DPH6

1103. Putative esterase YMR210W (EC 3.1.1.-)
   H2O + 1-oleoyl-sn-glycerol → glycerol + H+ + oleate  (cytoplasm)
   Genes: MGL2

1104. glycerol transport via channel
   glycerol [cytoplasm] → glycerol [extracellular]
   Genes: AQY3 or FPS1

1105. glycerol transport
   glycerol [extracellular] + H+ [extracellular] → glycerol [cytoplasm] + H+ [cytoplasm]
   Genes: STL1 or GUP1 or GUP2

1106. glycerol transport, lipid particle-cytoplasm (reversible)
   glycerol [cytoplasm] → glycerol [lipid particle]

1107. glycerol transport, lipid particle-cytoplasm
   glycerol [lipid particle] → glycerol [cytoplasm]

1108. oleate [cytoplasm] SLIME rxn
   oleate → 0.281459 fatty acid backbone + 0.282467 C18:1 chain  (cytoplasm)

1109. lipid backbone pseudoreaction
   0.0069103 1-phosphatidyl-1D-myo-inositol backbone + 0.0265829 ergosterol + 0.0068058 ergosterol ester backbone + 0.0014801 fatty acid backbone + 0.0059508 phosphatidyl-L-serine backbone + 0.025783 phosphatidylcholine backbone + 0.0069293 phosphatidylethanolamine backbone + 0.0068571 triglyceride backbone → lipid backbone  (cytoplasm)

1110. octadecenoate (n-C18:1) transport, cytoplasm-peroxisome
   oleate [cytoplasm] → oleate [peroxisome]
   Genes: PXA2 and PXA1

1111. octadecenoate (n-C18:1) transport, cytoplasm-peroxisome (reversible)
   oleate [peroxisome] → oleate [cytoplasm]
   Genes: PXA2 and PXA1

1112. oleate transport, cytoplasm-ER membrane
   oleate [cytoplasm] → oleate [endoplasmic reticulum membrane]

1113. oleate transport, cytoplasm-ER membrane (reversible)
   oleate [endoplasmic reticulum membrane] → oleate [cytoplasm]

1114. octadecenoate (n-C18:1) transport, cytoplasm-lipid particle
   oleate [cytoplasm] → oleate [lipid particle]

1115. octadecenoate (n-C18:1) transport, cytoplasm-lipid particle (reversible)
   oleate [lipid particle] → oleate [cytoplasm]

1116. oleate transport
   oleate [cytoplasm] → oleate [mitochondrion]

1117. oleate transport (reversible)
   oleate [mitochondrion] → oleate [cytoplasm]

1118. octadecenoate (n-C18:1) transport (reversible)
   oleate [cytoplasm] → oleate [extracellular]

1119. octadecenoate (n-C18:1) transport
   oleate [extracellular] → oleate [cytoplasm]

1120. oleate transport, cell envelope-cytoplasm (reversible)
   oleate [cytoplasm] → oleate [cell envelope]

1121. oleate transport, cell envelope-cytoplasm
   oleate [cell envelope] → oleate [cytoplasm]

1122. Iron sulfur cluster assembly protein 2, mitochondrial (Iron sulfur cluster scaffold protein 2)
   S-sulfanyl-[L-cysteine desulfurase] + [disordered-form [Fe-S] cluster scaffold protein] → S-sulfanyl-[cysteine desulfurase]-[disordered-form scaffold protein] complex  (mitochondrion)
   Genes: ISU2 or ISU1

1123. Maltodextrin glucosidase (maltotriose), EC 3.2.1.20
   H2O + alpha-maltotriose → D-glucose + maltose  (extracellular)

1124. alpha-glucosidase (reversible), EC 3.2.1.20
   D-fructose + D-glucose → H2O + turanose  (extracellular)

1125. alpha-glucosidase, EC 3.2.1.20
   H2O + turanose → D-fructose + D-glucose  (extracellular)

1126. maltose transport
   H+ [extracellular] + maltose [extracellular] → H+ [cytoplasm] + maltose [cytoplasm]
   Genes: MAL31 or MPH2 or MAL11 or MPH3

1127. Pyrophosphate transport in via proton symport
   2 H+ [extracellular] + diphosphate [extracellular] → diphosphate [cytoplasm] + 2 H+ [cytoplasm]

1128. AMP transport in/out via proton symport
   H+ [extracellular] + AMP [extracellular] → AMP [cytoplasm] + H+ [cytoplasm]

1129. CMP transport in/out via proton symport
   H+ [extracellular] + CMP [extracellular] → CMP [cytoplasm] + H+ [cytoplasm]

1130. Dihydroxy-acid dehydratase, mitochondrial
   3-methyl-2-oxobutanoate → 3-hydroxy-3-methyl-2-oxobutanoate  (cytoplasm)

1131. Ketol-acid reductoisomerase, mitochondrial
   NADPH + 2-acetyllactic acid → H+ + NADP(+) + 3-hydroxy-3-methyl-2-oxobutanoate  (cytoplasm)

1132. a-galactosidase (stachyose), EC 3.2.1.22
   H2O + stachyose → D-galactose + raffinose  (cytoplasm)

1133. Probable metabolite transport protein YBR241C
   D-galactose [cytoplasm] → D-galactose [vacuole]
   Genes: YBR241C

1134. Probable metabolite transport protein YBR241C (reversible)
   D-galactose [vacuole] → D-galactose [cytoplasm]
   Genes: YBR241C

1135. phosphate transport
   phosphate [cytoplasm] → phosphate [Golgi]

1136. UDP transport
   UDP [cytoplasm] → UDP [Golgi]

1137. UDP transport
   UDP [cytoplasm] → UDP [nucleus]

1138. ATP transport, EC 2.7.4.6
   ATP [cytoplasm] + ADP [vacuole] → ADP [cytoplasm] + ATP [vacuole]

1139. ATP transport, EC 2.7.4.6
   ATP [cytoplasm] + ADP [endoplasmic reticulum membrane] → ADP [cytoplasm] + ATP [endoplasmic reticulum membrane]

1140. Agmatine amidinohydrolase, EC 3.5.3.11
   H2O + agmatine → putrescine + urea  (cytoplasm)
   Genes: A0A1G4MCM5_LACFM or A0A1G4MI03_LACFM

1141. putrescine transport
   H+ [vacuole] + putrescine [cytoplasm] → H+ [cytoplasm] + putrescine [vacuole]
   Genes: TPO4

1142. putrescine transport (reversible)
   H+ [cytoplasm] + putrescine [vacuole] → H+ [vacuole] + putrescine [cytoplasm]
   Genes: TPO4

1143. putrescine transport (reversible)
   H+ [extracellular] + putrescine [cytoplasm] → H+ [cytoplasm] + putrescine [extracellular]
   Genes: TPO4

1144. putrescine transport
   H+ [cytoplasm] + putrescine [extracellular] → H+ [extracellular] + putrescine [cytoplasm]
   Genes: TPO4

1145. urea hydro-lyase (cyanamide-forming), EC 4.2.1.69
   urea → H2O + Cyanamide  (cytoplasm)
   Genes: DDI2

1146. urea hydro-lyase (cyanamide-forming) (reversible), EC 4.2.1.69
   H2O + Cyanamide → urea  (cytoplasm)
   Genes: DDI2

1147. Urea amidohydrolase, EC 3.5.1.5
   2 H+ + H2O + urea → 2 ammonium + CO2  (cytoplasm)

1148. urea transport (reversible)
   2 H+ [cytoplasm] + urea [cytoplasm] → 2 H+ [extracellular] + urea [extracellular]
   Genes: DUR3

1149. urea transport
   2 H+ [extracellular] + urea [extracellular] → 2 H+ [cytoplasm] + urea [cytoplasm]
   Genes: DUR3

1150. Estrone 3-sulfate sulfohydrolase, EC 3.1.6.1, 3.1.6.2
   H2O + estrone 3-sulfate → H+ + sulphate + estrone  (cytoplasm)
   Genes: A0A1G4MIX1_LACFM

1151. sarcosine:oxygen oxidoreductase (demethylating), EC 1.5.3.1
   H2O + oxygen + sarcosine → formaldehyde + hydrogen peroxide + L-glycine  (cytoplasm)
   Genes: A0A1G4MHU0_LACFM or A0A1G4M8L6_LACFM

1152. salicylate,DH:oxygen oxidoreductase (1-hydroxylating, decarboxylating), EC 1.14.13.1
   2 H+ + NADH + oxygen + salicylate → CO2 + H2O + NAD + catechol  (cytoplasm)
   Genes: A0A1G4MAE8_LACFM

1153. 4-Carboxymethylenebut-2-en-4-olide lactonohydrolase, EC 3.1.1.45
   H2O + 4-carboxylatomethylenebut-2-en-4-olide → H+ + maleylacetate  (cytoplasm)

1154. 4-carboxymethylenebut-2-en-4-olide lactonohydrolase, EC 3.1.1.45
   H2O + trans-4-carboxymethylenebut-2-en-4-olide → H+ + maleylacetate  (cytoplasm)

1155. 4-Guanidinobutanoate amidinohydrolase, EC 3.5.3.7
   4-guanidinobutanoic acid + H2O → gamma-aminobutyrate + urea  (cytoplasm)
   Genes: A0A1G4MCM5_LACFM or A0A1G4MI03_LACFM

1156. MNXR100447
   ATP [cytoplasm] + glutathione [extracellular] + H2O [cytoplasm] → ADP [cytoplasm] + glutathione [cytoplasm] + H+ [cytoplasm] + phosphate [cytoplasm]
   Genes: STE6

1157. R06758
   oxygen + 3-dimethylallyl-4-hydroxyphenylpyruvate → CO2 + 3-Dimethylallyl-4-hydroxymandelic acid  (cytoplasm)
   Genes: A0A1G4MC90_LACFM or A0A1G4MI55_LACFM or A0A1G4MEE4_LACFM

1158. acetone,DPH:oxygen oxidoreductase (methyl acetate-forming), EC 1.14.13.226
   H+ + NADPH + oxygen + acetone → H2O + NADP(+) + methyl acetate  (cytoplasm)

1159. 2-Carboxy-2,5-dihydro-5-oxofuran-2-acetate lyase (decyclizing), EC 5.5.1.2
   2-(carboxymethyl)-5-oxo-2,5-dihydro-2-furoate → H+ + 3-carboxy-cis,cis-muconate  (cytoplasm)

1160. L-aminoadipate-semialdehyde dehydrogenase (NADPH), EC 1.2.1.31, 1.2.1.95, 2.7.8.7
   ATP + H+ + L-2-aminoadipate + NADPH → AMP + diphosphate + L-allysine + NADP(+)  (cytoplasm)
   Genes: A0A1G4MBS0_LACFM

1161. C-3 sterol keto reductase (4-methylzymosterol), EC 1.1.1.270
   3-dehydro-4-methylzymosterol + H+ + NADPH → 4alpha-methylzymosterol + NADP(+)  (cytoplasm)

1162. C-3 sterol keto reductase (zymosterol), EC 1.1.1.270
   H+ + NADPH + zymosterol intermediate 2 → NADP(+) + zymosterol  (cytoplasm)

1163. zymosterol transport, cytoplasm-ER membrane
   zymosterol [cytoplasm] → zymosterol [endoplasmic reticulum membrane]

1164. zymosterol transport, ER membrane-lipid particle
   zymosterol [endoplasmic reticulum membrane] → zymosterol [lipid particle]

1165. zymosterol transport, ER membrane-lipid particle (reversible)
   zymosterol [lipid particle] → zymosterol [endoplasmic reticulum membrane]

1166. zymosterol transport, cytoplasm-ER membrane (reversible)
   zymosterol [endoplasmic reticulum membrane] → zymosterol [cytoplasm]

1167. zymosterol transport (reversible)
   zymosterol [cytoplasm] → zymosterol [cell envelope]
   Genes: PDR11 or AUS1

1168. zymosterol transport
   zymosterol [cell envelope] → zymosterol [cytoplasm]
   Genes: PDR11 or AUS1

1169. zymosterol transport (reversible)
   zymosterol [cell envelope] → zymosterol [extracellular]
   Genes: PDR11 or AUS1

1170. zymosterol transport
   zymosterol [extracellular] → zymosterol [cell envelope]
   Genes: PDR11 or AUS1

1171. ATP synthase, EC 3.6.3.14
   ADP [mitochondrion] + 3 H+ [cytoplasm] + phosphate [mitochondrion] → ATP [mitochondrion] + 2 H+ [mitochondrion] + H2O [mitochondrion]

1172. ADP/ATP transporter (reversible)
   ADP [mitochondrion] + ATP [cytoplasm] → ADP [cytoplasm] + ATP [mitochondrion]
   Genes: PET9 or AAC3

1173. ammonia transport (reversible)
   ammonium [cytoplasm] → ammonium [extracellular]
   Genes: ATO3 or MEP1 or MEP2 or MEP3

1174. phosphate transport (reversible)
   H+ [cytoplasm] + phosphate [cytoplasm] → H+ [extracellular] + phosphate [extracellular]
   Genes: PHO89 or PHO87 or PHO90 or PHO84 or PHO91

1175. sodium proton antiporter (reversible)
   H+ [cytoplasm] + sodium [extracellular] → H+ [extracellular] + sodium [cytoplasm]
   Genes: NHX1 or NHA1

1176. water diffusion (reversible)
   H2O [cytoplasm] → H2O [extracellular]
   Genes: AQY1

1177. ADP transport (reversible)
   ADP [nucleus] → ADP [cytoplasm]

1178. ADP transport (reversible)
   ADP [endoplasmic reticulum] → ADP [cytoplasm]

1179. AMP transport (reversible)
   AMP [cytoplasm] → AMP [nucleus]

1180. ATP diffusion (reversible)
   ATP [nucleus] → ATP [cytoplasm]

1181. ATP transport (reversible)
   ATP [endoplasmic reticulum] → ATP [cytoplasm]

1182. CO2 transport (reversible)
   CO2 [endoplasmic reticulum] → CO2 [cytoplasm]

1183. CO2 transport (reversible)
   CO2 [cytoplasm] → CO2 [nucleus]

1184. CO2 transport (reversible)
   CO2 [peroxisome] → CO2 [cytoplasm]

1185. CO2 transport (reversible)
   CO2 [mitochondrion] → CO2 [cytoplasm]

1186. CO2 transport (reversible)
   CO2 [extracellular] → CO2 [cytoplasm]

1187. coenzyme A transport (reversible)
   CoA [endoplasmic reticulum] → CoA [cytoplasm]

1188. coenzyme A transport (reversible)
   CoA [nucleus] → CoA [cytoplasm]

1189. coenzyme A transport (reversible)
   CoA [cytoplasm] → CoA [peroxisome]

1190. diphosphate transport (reversible)
   diphosphate [peroxisome] → diphosphate [cytoplasm]

1191. GDP transport (reversible)
   GDP [cytoplasm] → GDP [Golgi]

1192. GDP transport (reversible)
   GDP [nucleus] → GDP [cytoplasm]

1193. H+ diffusion (reversible)
   H+ [endoplasmic reticulum] → H+ [cytoplasm]

1194. H+ diffusion (reversible)
   H+ [Golgi] → H+ [cytoplasm]

1195. H+ diffusion (reversible)
   H+ [lipid particle] → H+ [cytoplasm]

1196. H+ diffusion (reversible)
   H+ [nucleus] → H+ [cytoplasm]

1197. H+ diffusion (reversible)
   H+ [peroxisome] → H+ [cytoplasm]

1198. H+ diffusion (reversible)
   H+ [vacuole] → H+ [cytoplasm]

1199. hydrogen peroxide transport (reversible)
   hydrogen peroxide [nucleus] → hydrogen peroxide [cytoplasm]

1200. NADPH transport (reversible)
   NADPH [endoplasmic reticulum] → NADPH [cytoplasm]

1201. NH3 transport (reversible)
   ammonium [mitochondrion] → ammonium [cytoplasm]

1202. O2 transport (reversible)
   oxygen [endoplasmic reticulum] → oxygen [cytoplasm]

1203. O2 transport (reversible)
   oxygen [mitochondrion] → oxygen [cytoplasm]

1204. O2 transport (reversible)
   oxygen [cytoplasm] → oxygen [extracellular]

1205. O2 transport (reversible)
   oxygen [peroxisome] → oxygen [cytoplasm]

1206. phosphate transport (reversible)
   phosphate [vacuole] → phosphate [cytoplasm]
   Genes: PHO91

1207. pyrophosphate transport (reversible)
   diphosphate [mitochondrion] → diphosphate [cytoplasm]

1208. water diffusion (reversible)
   H2O [endoplasmic reticulum] → H2O [cytoplasm]
   Genes: AQY1

1209. water diffusion (reversible)
   H2O [Golgi] → H2O [cytoplasm]

1210. water diffusion (reversible)
   H2O [mitochondrion] → H2O [cytoplasm]

1211. water diffusion (reversible)
   H2O [nucleus] → H2O [cytoplasm]

1212. water diffusion (reversible)
   H2O [peroxisome] → H2O [cytoplasm]

1213. water diffusion (reversible)
   H2O [vacuole] → H2O [cytoplasm]

1214. coenzyme A: cytoplasm to LP (reversible)
   CoA [lipid particle] → CoA [cytoplasm]

1215. H+ transport, cytoplasm-ER membrane (reversible)
   H+ [endoplasmic reticulum membrane] → H+ [cytoplasm]

1216. H2O transport, cytoplasm-ER membrane (reversible)
   H2O [endoplasmic reticulum membrane] → H2O [cytoplasm]
   Genes: AQY1

1217. CO2 transport, cytoplasm-ER membrane (reversible)
   CO2 [endoplasmic reticulum membrane] → CO2 [cytoplasm]

1218. coenzyme A transport, cytoplasm-ER membrane (reversible)
   CoA [endoplasmic reticulum membrane] → CoA [cytoplasm]

1219. NADPH transport, cytoplasm-ER membrane (reversible)
   NADPH [endoplasmic reticulum membrane] → NADPH [cytoplasm]

1220. O2 transport, cytoplasm-ER membrane (reversible)
   oxygen [endoplasmic reticulum membrane] → oxygen [cytoplasm]

1221. NADH transport, cytoplasm-ER membrane (reversible)
   NADH [endoplasmic reticulum membrane] → NADH [cytoplasm]

1222. NAD transport, cytoplasm-ER membrane (reversible)
   NAD [endoplasmic reticulum membrane] → NAD [cytoplasm]

1223. diphosphate transport, cytoplasm-ER membrane (reversible)
   diphosphate [endoplasmic reticulum membrane] → diphosphate [cytoplasm]

1224. phosphate transport, cytoplasm-ER membrane (reversible)
   phosphate [endoplasmic reticulum membrane] → phosphate [cytoplasm]

1225. CMP transport, cytoplasm-ER membrane (reversible)
   CMP [endoplasmic reticulum membrane] → CMP [cytoplasm]

1226. ATP transport, cytoplasm-ER membrane (reversible)
   ATP [endoplasmic reticulum membrane] → ATP [cytoplasm]

1227. AMP transport, cytoplasm-ER membrane (reversible)
   AMP [endoplasmic reticulum membrane] → AMP [cytoplasm]

1228. NADPH transport, cytoplasm-lipid particle (reversible)
   NADPH [lipid particle] → NADPH [cytoplasm]

1229. ATP transport, cytoplasm-lipid particle (reversible)
   ATP [lipid particle] → ATP [cytoplasm]

1230. AMP transport, cytoplasm-lipid particle (reversible)
   AMP [lipid particle] → AMP [cytoplasm]

1231. diphosphate transport, cytoplasm-lipid particle (reversible)
   diphosphate [lipid particle] → diphosphate [cytoplasm]

1232. H2O transport, cytoplasm-lipid particle (reversible)
   H2O [lipid particle] → H2O [cytoplasm]

1233. ATP transport, cytoplasm-cell envelope (reversible)
   ATP [cell envelope] → ATP [cytoplasm]

1234. ADP transport, cytoplasm-cell envelope (reversible)
   ADP [cell envelope] → ADP [cytoplasm]

1235. H+ transport, cytoplasm-cell envelope (reversible)
   H+ [cell envelope] → H+ [cytoplasm]

1236. H2O transport, cytoplasm-cell envelope (reversible)
   H2O [cell envelope] → H2O [cytoplasm]
   Genes: AQY1

1237. phosphate transport, cytoplasm-cell envelope (reversible)
   phosphate [cell envelope] → phosphate [cytoplasm]
   Genes: PHO87 or PHO90 or PHO84

1238. H2O transport, cytoplasm-vacuolar membrane (reversible)
   H2O [vacuolar membrane] → H2O [cytoplasm]

1239. phosphate transport, cytoplasm-vacuolar membrane (reversible)
   phosphate [vacuolar membrane] → phosphate [cytoplasm]
   Genes: PHO91

1240. H+ transport, cytoplasm-vacuolar membrane (reversible)
   H+ [vacuolar membrane] → H+ [cytoplasm]

1241. ATP transport, cytoplasm-vacuolar membrane (reversible)
   ATP [vacuolar membrane] → ATP [cytoplasm]

1242. ADP transport, cytoplasm-vacuolar membrane (reversible)
   ADP [vacuolar membrane] → ADP [cytoplasm]

1243. carbon dioxide transport, cytoplasm-vacuolar membrane (reversible)
   CO2 [vacuolar membrane] → CO2 [cytoplasm]

1244. H2O transport, cytoplasm-Golgi membrane (reversible)
   H2O [Golgi membrane] → H2O [cytoplasm]

1245. phosphate transport, cytoplasm-Golgi membrane (reversible)
   phosphate [Golgi membrane] → phosphate [cytoplasm]

1246. H+ transport, cytoplasm-Golgi membrane (reversible)
   H+ [Golgi membrane] → H+ [cytoplasm]

1247. carbon dioxide transport, cytoplasm-Golgi membrane (reversible)
   CO2 [Golgi membrane] → CO2 [cytoplasm]

1248. ATP transport, cytoplasm-Golgi membrane (reversible)
   ATP [Golgi membrane] → ATP [cytoplasm]

1249. ADP transport, cytoplasm-Golgi membrane (reversible)
   ADP [Golgi membrane] → ADP [cytoplasm]

1250. H2O transport, cytoplasm-mitochondrial membrane (reversible)
   H2O [mitochondrial membrane] → H2O [cytoplasm]

1251. carbon dioxide transport, cytoplasm-mitochondrial membrane (reversible)
   CO2 [mitochondrial membrane] → CO2 [cytoplasm]

1252. coenzyme A transport, mitochondrial membrane-cytoplasm (reversible)
   CoA [cytoplasm] → CoA [mitochondrial membrane]
   Genes: LEU5

1253. H+ transport, mitochondrion-mitochondrial membrane (reversible)
   H+ [mitochondrial membrane] → H+ [mitochondrion]

1254. CMP transport, mitochondrion-mitochondrial membrane (reversible)
   CMP [mitochondrial membrane] → CMP [mitochondrion]
   Genes: RIM2

1255. phosphate transport, mitochondrion-mitochondrial membrane (reversible)
   phosphate [mitochondrial membrane] → phosphate [mitochondrion]
   Genes: PIC2 or MIR1

1256. diphosphate transport, mitochondrion-mitochondrial membrane (reversible)
   diphosphate [mitochondrial membrane] → diphosphate [mitochondrion]

1257. Pyrophosphate transport in via proton symport (reversible)
   diphosphate [cytoplasm] + 2 H+ [cytoplasm] → 2 H+ [extracellular] + diphosphate [extracellular]

1258. AMP transport in/out via proton symport (reversible)
   AMP [cytoplasm] + H+ [cytoplasm] → H+ [extracellular] + AMP [extracellular]

1259. CMP transport in/out via proton symport (reversible)
   CMP [cytoplasm] + H+ [cytoplasm] → H+ [extracellular] + CMP [extracellular]

1260. phosphate transport (reversible)
   phosphate [Golgi] → phosphate [cytoplasm]

1261. UDP transport (reversible)
   UDP [Golgi] → UDP [cytoplasm]

1262. UDP transport (reversible)
   UDP [nucleus] → UDP [cytoplasm]

1263. ATP transport (reversible), EC 2.7.4.6
   ADP [cytoplasm] + ATP [vacuole] → ATP [cytoplasm] + ADP [vacuole]

1264. ATP transport (reversible), EC 2.7.4.6
   ADP [cytoplasm] + ATP [endoplasmic reticulum membrane] → ATP [cytoplasm] + ADP [endoplasmic reticulum membrane]

1265. Urea amidohydrolase (reversible), EC 3.5.1.5
   2 ammonium + CO2 → 2 H+ + H2O + urea  (cytoplasm)

1266. heme O monooxygenase (arm)
   heme o + NADH + oxygen → pmet_r_0530  (mitochondrion)
   Genes: COX15 or (ARH1 and YAH1)

1267. heme O monooxygenase (No1)
   pmet_r_0530 [mitochondrion] + 1.0851e-05 prot_A0A1G4MKB5 [cytoplasm] → H2O [mitochondrion] + heme a [mitochondrion] + NAD [mitochondrion]
   Genes: COX15

1268. heme a transport
   heme a [mitochondrion] → heme a [cytoplasm]

1269. heme a transport (reversible)
   heme a [cytoplasm] → heme a [mitochondrion]

1270. heme O monooxygenase (No2)
   1.0851e-05 prot_A0A1G4M926 [cytoplasm] + 1.0851e-05 prot_A0A1G4MEN5 [cytoplasm] + pmet_r_0530 [mitochondrion] → H2O [mitochondrion] + heme a [mitochondrion] + NAD [mitochondrion]
   Genes: ARH1 and YAH1

1271. Polyphosphate phosphohydrolase (reversible) (arm)
   H+ + 2 phosphate → pmet_r_4333_REV  (cytoplasm)
   Genes: PPX1 or PPN1

1272. Polyphosphate phosphohydrolase (reversible) (No1)
   1.8057e-09 prot_A0A1G4M685 + pmet_r_4333_REV → H2O + polyphosphate  (cytoplasm)
   Genes: PPX1

1273. Polyphosphate phosphohydrolase (arm)
   H2O + polyphosphate → pmet_r_4333  (cytoplasm)
   Genes: PPX1 or PPN1

1274. Polyphosphate phosphohydrolase (No1)
   pmet_r_4333 + 1.8057e-09 prot_A0A1G4M685 → H+ + 2 phosphate  (cytoplasm)
   Genes: PPX1

1275. Polyphosphate phosphohydrolase (No2)
   pmet_r_4333 + 1.8057e-09 prot_A0A1G4MFT3 → H+ + 2 phosphate  (cytoplasm)
   Genes: PPN1

1276. Polyphosphate phosphohydrolase (reversible) (No2)
   1.8057e-09 prot_A0A1G4MFT3 + pmet_r_4333_REV → H2O + polyphosphate  (cytoplasm)
   Genes: PPN1

1277. draw_prot_A0A1G4M685
   43.3255 prot_pool → prot_A0A1G4M685  (cytoplasm)
   Genes: PPX1

1278. Triphosphate phosphohydrolase (No1)
   1.8057e-09 prot_A0A1G4M685 + pmet_r_4403 → diphosphate + phosphate  (cytoplasm)
   Genes: PPX1

1279. draw_prot_A0A1G4M691
   43.9749 prot_pool → prot_A0A1G4M691  (cytoplasm)
   Genes: BAT1

1280. draw_prot_A0A1G4M6A5
   114.604 prot_pool → prot_A0A1G4M6A5  (cytoplasm)
   Genes: HMG1

1281. draw_prot_A0A1G4M6B6
   63.2778 prot_pool → prot_A0A1G4M6B6  (cytoplasm)
   Genes: MNS1

1282. draw_prot_A0A1G4M6D8
   172.907 prot_pool → prot_A0A1G4M6D8  (cytoplasm)
   Genes: NTE1

1283. draw_prot_A0A1G4M6D9
   56.4532 prot_pool → prot_A0A1G4M6D9  (cytoplasm)
   Genes: IMD4

1284. draw_prot_A0A1G4M6F6
   46.7613 prot_pool → prot_A0A1G4M6F6  (cytoplasm)
   Genes: YLR446W

1285. ATP:D-fructose 6-phosphotransferase (No1)
   ATP + D-fructose + 4.9781e-06 prot_A0A1G4M6F6 → ADP + H+ + beta-D-Fructose 6-phosphate  (cytoplasm)
   Genes: YLR446W

1286. ATP:D-fructose-6-phosphate 2-phosphotransferase, EC 2.7.1.105, 3.1.3.46
   ATP + beta-D-Fructose 6-phosphate → ADP + beta-D-fructose 2,6-bisphosphate + H+  (cytoplasm)
   Genes: YLR345W

1287. ATP:beta-D-glucose 6-phosphotransferase (No1)
   ATP + beta-D-Glucose + 4.9781e-06 prot_A0A1G4M6F6 → ADP + H+ + beta-D-Glucose 6-phosphate  (cytoplasm)
   Genes: YLR446W

1288. alpha-D-Glucose 6-phosphate ketol-isomerase (reversible) (No1)
   beta-D-Glucose 6-phosphate + 6.2282e-07 prot_A0A1G4ML14 → alpha-D-Glucose 6-phosphate  (cytoplasm)
   Genes: YMR099C

1289. alpha-D-Glucose 6-phosphate ketol-isomerase (No1)
   alpha-D-Glucose 6-phosphate + 1.4245e-07 prot_A0A1G4ML14 → beta-D-Glucose 6-phosphate  (cytoplasm)
   Genes: YMR099C

1290. ATP:alpha-D-glucose 6-phosphotransferase (No1)
   ATP + alpha-D-Glucose + 4.9781e-06 prot_A0A1G4M6F6 → ADP + H+ + alpha-D-Glucose 6-phosphate  (cytoplasm)
   Genes: YLR446W

1291. ATP:D-glucosamine 6-phosphotransferase (No1)
   ATP + D-Glucosamine + 4.9781e-06 prot_A0A1G4M6F6 → ADP + alpha-D-glucosamine 6-phosphate + H+  (cytoplasm)
   Genes: YLR446W

1292. glucosamine-6-phosphate deaminase
   alpha-D-glucosamine 6-phosphate + H2O → ammonium + D-fructose 6-phosphate  (cytoplasm)

1293. D-tagatose 6-phosphate 4-epimerase (reversible)
   D-fructose 6-phosphate → D-tagatofuranose 6-phosphate  (cytoplasm)

1294. D-tagatose 6-phosphate 4-epimerase
   D-tagatofuranose 6-phosphate → D-fructose 6-phosphate  (cytoplasm)

1295. D-glucosamine 6-phosphate uniport (reversible)
   alpha-D-glucosamine 6-phosphate [cytoplasm] → alpha-D-glucosamine 6-phosphate [extracellular]

1296. D-glucosamine 6-phosphate uniport
   alpha-D-glucosamine 6-phosphate [extracellular] → alpha-D-glucosamine 6-phosphate [cytoplasm]

1297. ATP:D-fructose 6-phosphotransferase (No1)
   ATP + beta-D-Fructose + 4.9781e-06 prot_A0A1G4M6F6 → ADP + H+ + beta-D-Fructose 6-phosphate  (cytoplasm)
   Genes: YLR446W

1298. draw_prot_A0A1G4M6J0
   34.5031 prot_pool → prot_A0A1G4M6J0  (cytoplasm)
   Genes: CAR1

1299. draw_prot_A0A1G4M6K1
   20.1122 prot_pool → prot_A0A1G4M6K1  (cytoplasm)
   Genes: ADI1

1300. draw_prot_A0A1G4M6M0
   32.325 prot_pool → prot_A0A1G4M6M0  (cytoplasm)
   Genes: INM1

1301. draw_prot_A0A1G4M6N1
   62.4562 prot_pool → prot_A0A1G4M6N1  (cytoplasm)
   Genes: CTT1

1302. draw_prot_A0A1G4M6R9
   32.7521 prot_pool → prot_A0A1G4M6R9  (cytoplasm)
   Genes: MCR1

1303. NADH-cytochrome b5 reductase 1 (EC 1.6.2.2) (Microsomal cytochrome b reductase) (P35) (No2)
   pmet_r_4197 [mitochondrion] + 2.5253e-07 prot_A0A1G4M6R9 [cytoplasm] → H+ [mitochondrion] + NAD [mitochondrion] + 2 Ferrocytochrome b5 [mitochondrion]
   Genes: MCR1

1304. NADH-cytochrome b5 reductase 1 (EC 1.6.2.2) (Microsomal cytochrome b reductase) (P35) (reversible) (arm)
   H+ + NAD + 2 Ferrocytochrome b5 → pmet_r_4197_REV  (mitochondrion)
   Genes: CBR1 or MCR1 or PGA3

1305. NADH-cytochrome b5 reductase 1 (EC 1.6.2.2) (Microsomal cytochrome b reductase) (P35) (reversible) (No1)
   9.2593e-07 prot_A0A1G4M7V0 [cytoplasm] + pmet_r_4197_REV [mitochondrion] → NADH [mitochondrion] + 2 Ferricytochrome b5 [mitochondrion]
   Genes: CBR1

1306. NADH-cytochrome b5 reductase 1 (EC 1.6.2.2) (Microsomal cytochrome b reductase) (P35) (arm)
   NADH + 2 Ferricytochrome b5 → pmet_r_4197  (mitochondrion)
   Genes: CBR1 or MCR1 or PGA3

1307. NADH-cytochrome b5 reductase 1 (EC 1.6.2.2) (Microsomal cytochrome b reductase) (P35) (No1)
   2.5253e-07 prot_A0A1G4M7V0 [cytoplasm] + pmet_r_4197 [mitochondrion] → H+ [mitochondrion] + NAD [mitochondrion] + 2 Ferrocytochrome b5 [mitochondrion]
   Genes: CBR1

1308. NADH-cytochrome b5 reductase 1 (EC 1.6.2.2) (Microsomal cytochrome b reductase) (P35) (No3)
   2.5253e-07 prot_A0A1G4MHK1 [cytoplasm] + pmet_r_4197 [mitochondrion] → H+ [mitochondrion] + NAD [mitochondrion] + 2 Ferrocytochrome b5 [mitochondrion]
   Genes: PGA3